Benzoate degradation - Thermococcus gorgonarius
KEGG pathway tgg00362
Organism: Thermococcus gorgonarius (Prokaryotes > Archaea > Methanobacteriota > Thermococcus)
Derived from the reference map by orthology, which does not show that the pathway is active here.
Class: Metabolism > Xenobiotics biodegradation and metabolism

## Reactions
  2-Hydroxymuconate <=> gamma-Oxalocrotonate (R03966, EC 5.3.2.6). Catalysed by 4-oxalocrotonate tautomerase: A3K92_03885.
  Acetoacetyl-CoA => Acetyl-CoA. 2 Acetyl-CoA <=> CoA + Acetoacetyl-CoA (R00238, EC 2.3.1.9). Catalysed by acetyl-CoA C-acetyltransferase: A3K92_07115.
  Glutaconyl-1-CoA => Crotonoyl-CoA. Glutaconyl-1-CoA <=> Crotonoyl-CoA + CO2 (R03028, EC 1.3.8.6, 7.2.4.5). Catalysed by carboxybiotin decarboxylase: A3K92_00515; glutaconyl-CoA/methylmalonyl-CoA decarboxylase subunit gamma: A3K92_00520; glutaconyl-CoA/methylmalonyl-CoA decarboxylase subunit delta: A3K92_00525.
